L-isoleucine degradation I

Organism: Zea mays M162W
Source: MaizeGDB_E2P2_M162W E2P2 pathway table (computationally predicted pathway/genome database)

Identifier: ILEUDEG-PWY
Pathway class: L-isoleucine Degradation
Linked pathways: propanoyl-CoA -> propanoyl CoA degradation I
Evidence in the reference record: computational

Summary (from the reference record of this pathway):
In plants the branched-chain amino acids, leucine, isoleucine and valine, can be broken down. The end products of the catabolic pathways, acetyl-CoA, propionyl-CoA and acetoacetate, enter the TCA cycle to generate energy. The branched-chain amino acids promote their own degradations, but only during seed germination, senescence, or under sugar starvation. It suggests the degradation pathways provide alternative carbon sources for the plant during severe conditions. In addition, the branched-chain amino acids and their derived alpha-keto acids are cytotoxic. Thus the degradation pathways may be an important detoxification mechanism to prevent their build-up. Degradation of the three branched-chain amino acids shares the same enzymes for the initial steps. All the Arabidopsis enzymes for leucine degradation have been detected in mitochondria [PMID 14764908], suggesting a mitochondrial location of the pathway. A few later step enzymes for isoleucine and valine degradation were not detected in this organelle. Rather, they were found in peroxisomes. It is possible that the degradation of isoleucine and valine spans mitochondria and peroxisomes in Arabidopsis [PMID 14764908]. In some other plants including mung bean and sunflower, isolated peroxisomes can convert labeled branched-chain amino acids to propionyl- and acetyl-CoAs. It indicates peroxisomes could be the sole location of branched-chain amino acid degradation pathways in certain species [PMID 16666252, 16667190].

Steps:
1. L-isoleucine + 2-oxoglutarate => L-glutamate + (3S)-3-methyl-2-oxopentanoate (EC 2.6.1.42; BRANCHED-CHAINAMINOTRANSFERILEU-RXN)
   enzyme: branched-chain-amino-acid transaminase, encoded by Zm00033ab010350, Zm00033ab018540, Zm00033ab023900, Zm00033ab077740, Zm00033ab427480
2. (3S)-3-methyl-2-oxopentanoate + NAD+ + coenzyme A <=> 2-methylbutanoyl-CoA + NADH + CO2 (EC 1.2.1.25; 2KETO-3METHYLVALERATE-RXN)
   no enzyme is linked to this step in the database
3. 2-methylbutanoyl-CoA + an oxidized electron-transfer flavoprotein + H+ => (E)-2-methylcrotonoyl-CoA + a reduced electron-transfer flavoprotein (EC 1.3.8.5; 2-METHYLACYL-COA-DEHYDROGENASE-RXN)
   no enzyme is linked to this step in the database
4. (E)-2-methylcrotonoyl-CoA + H2O => (2S,3S)-3-hydroxy-2-methylbutanoyl-CoA (EC 4.2.1.17; TIGLYLCOA-HYDROXY-RXN)
   enzyme: enoyl-CoA hydratase, encoded by Zm00033ab024060, Zm00033ab122110, Zm00033ab122200, Zm00033ab215880, Zm00033ab251430, Zm00033ab251440, Zm00033ab263950, Zm00033ab303120, Zm00033ab337790, Zm00033ab360820
5. NAD+ + (2S,3S)-3-hydroxy-2-methylbutanoyl-CoA => H+ + NADH + 2-methylacetoacetyl-CoA (EC 1.1.1.178; 1.1.1.178-RXN)
   no enzyme is linked to this step in the database
6. 2-methylacetoacetyl-CoA + coenzyme A <=> propanoyl-CoA + acetyl-CoA (EC 2.3.1.16; METHYLACETOACETYLCOATHIOL-RXN)
   enzyme: acetyl-CoA C-acyltransferase, encoded by Zm00033ab014300, Zm00033ab027510, Zm00033ab098310, Zm00033ab099190, Zm00033ab185470, Zm00033ab235050, Zm00033ab244350, Zm00033ab274130, Zm00033ab342030, Zm00033ab353290

Genes (25): Zm00033ab010350, Zm00033ab018540, Zm00033ab023900, Zm00033ab077740, Zm00033ab427480, Zm00033ab024060, Zm00033ab122110, Zm00033ab122200, Zm00033ab215880, Zm00033ab251430, Zm00033ab251440, Zm00033ab263950, Zm00033ab303120, Zm00033ab337790, Zm00033ab360820, Zm00033ab014300, Zm00033ab027510, Zm00033ab098310, Zm00033ab099190, Zm00033ab185470, Zm00033ab235050, Zm00033ab244350, Zm00033ab274130, Zm00033ab342030, Zm00033ab353290
